L-lysine degradation via saccharopine pathway in Ancylobacter tetraedralis

Class: Amino-acid degradation. Proteins placed by automatic annotation (unreviewed entries).

Sub-pathway: glutaryl-CoA from L-lysine
Step 6 of 6: dihydrolipoyllysine-residue succinyltransferase (EC 2.3.1.61). Genes: FHS55_001648 (A0A839Z7E9)
  N(6)-[(R)-dihydrolipoyl]-L-lysyl-[protein] + succinyl-CoA = N(6)-[(R)-S(8)-succinyldihydrolipoyl]-L-lysyl-[protein] + CoA [RHEA:15213]
